cinnamate esters biosynthesis

Organism: Brassica rapa FPsc
Source: Brapa_FPscCyc table of 20180702 (computationally predicted pathway/genome database)

Identifier: PWY-5968
Pathway class: Cinnamate Biosynthesis
Evidence in the reference record: computational

Summary (from the reference record of this pathway):
Fragaria x ananassa fruits accumulate cinnamoyl glucose esters during fruit ripening. These esters may be the precursors of the extensive secondary metabolites that contribute to aroma and flavor of the fully ripe fruits. These glucosides either serves as storage compounds, activated intermediates or as bioactive defense compounds [PMID 17323078]. In Vanilla planifolia cultures, the induction of UDP-glc;trans cinnamic acid glucosyl-transferase happens after 24 hours after being elicited with kinetin [PMID 16668858]. trans-cinnamoyl-β-D-glucoside is an intermediate in the chlorogenic acid biosynthesis of Ipomoea batatas [PMID 6231280].

Reaction steps:
1. UDP-α-D-glucose + trans-cinnamate => UDP + trans-cinnamoyl-β-D-glucoside (EC 2.4.1.177; CINNAMATE-GLUCOSYLTRANSFERASE-RXN)
   enzyme: trans-cinnamate glucosyltransferase, encoded by Brara.I04538, Brara.J01993

Genes (2): Brara.I04538, Brara.J01993
